A KEGG organism pathway
Organism: Streptomyces castrisilvae (Prokaryotes > Bacteria > Actinomycetota > Streptomyces)
The steps and any description are KEGG's general ones. This genome's genes are matched to them by orthology.
Only part of this genome's gene assignments is listed here.

## Genes
ligD (P8A18_01555): bifunctional non-homologous end joining protein LigD [K01971; EC 6.5.1.1]
ligD (P8A18_23885): bifunctional non-homologous end joining protein LigD [K01971; EC 6.5.1.1]
ligD (P8A18_30200): bifunctional non-homologous end joining protein LigD [K01971; EC 6.5.1.1]
ligD (P8A18_32045): bifunctional non-homologous end joining protein LigD [K01971; EC 6.5.1.1]

Name of this pathway: Non-homologous end-joining - Streptomyces castrisilvae
KEGG pathway scat03450
Class: Genetic Information Processing > Replication and repair
